# RNA processing > mRNA silencing > miRNA pathway > miRNA nuclease (SDN1)

Organism: Triticum aestivum
Source: MapMan bin assignment (PLAZA 5.0)

Genes assigned to this bin (3):
- LOC123050356 (small RNA degrading nuclease 3)
- LOC123047099 (small RNA degrading nuclease 1)
- LOC123190761 (small RNA degrading nuclease 1)

Identifier: 16.9.2.6
Parent bin: RNA processing > mRNA silencing > miRNA pathway
